One subsystem of EMBL GEMs Kordia algicida OT 1, a genome-scale metabolic model of Kordia algicida OT 1: 8 reactions and 8 genes.
The model file names no subsystems; reactions are grouped by the subsystem or pathway that their identifiers have in BiGG, VMH, KEGG or MetaCyc, so a group may be only a fragment of its pathway.

1. 2-dehydro-3-deoxy-phosphogluconate aldolase, EC 4.1.2.55
   2-Dehydro-3-deoxy-D-gluconate 6-phosphate -> Glyceraldehyde 3-phosphate + Pyruvate  (cytosol)
   Genes: WP_007093419.1

2. Transaldolase, EC 2.2.1.2
   Glyceraldehyde 3-phosphate + Sedoheptulose 7-phosphate <-> D-Erythrose 4-phosphate + D-Fructose 6-phosphate  (cytosol)
   Genes: WP_007093861.1

3. Sedoheptulose 1,7-bisphosphate D-glyceraldehyde-3-phosphate-lyase, EC 4.1.2.13
   Sedoheptulose 1,7-bisphosphate <-> Dihydroxyacetone phosphate + D-Erythrose 4-phosphate  (cytosol)
   Genes: WP_007096860.1

4. Transketolase, EC 2.2.1.1
   D-Erythrose 4-phosphate + D-Xylulose 5-phosphate <-> D-Fructose 6-phosphate + Glyceraldehyde 3-phosphate  (cytosol)
   Genes: WP_007093947.1 and WP_007093948.1

5. Transketolase, EC 2.2.1.1
   Alpha-D-Ribose 5-phosphate + D-Xylulose 5-phosphate <-> Glyceraldehyde 3-phosphate + Sedoheptulose 7-phosphate  (cytosol)
   Genes: WP_007093947.1 and WP_007093948.1

6. Phosphogluconate dehydrogenase, EC 1.1.1.44
   6-Phospho-D-gluconate + Nicotinamide adenine dinucleotide phosphate -> CO2 + Nicotinamide adenine dinucleotide phosphate - reduced + D-Ribulose 5-phosphate  (cytosol)
   Genes: WP_007095243.1

7. Ribulose 5-phosphate 3-epimerase, EC 5.1.3.1
   D-Ribulose 5-phosphate <-> D-Xylulose 5-phosphate  (cytosol)
   Genes: WP_007096853.1

8. Ribose-5-phosphate isomerase, EC 5.3.1.6
   Alpha-D-Ribose 5-phosphate <-> D-Ribulose 5-phosphate  (cytosol)
   Genes: WP_007095868.1

Genes: WP_007093419.1, WP_007096860.1, WP_007095243.1, WP_007096853.1, WP_007095868.1, WP_007093861.1, WP_007093947.1, WP_007093948.1

Subsystem: Pentose phosphate pathway